Terpenoid backbone biosynthesis - Loigolactobacillus coryniformis subsp. torquens
KEGG pathway lcy00900
Organism: Loigolactobacillus coryniformis subsp. torquens (Prokaryotes > Bacteria > Bacilli > Loigolactobacillus)
Projected from a reference pathway through KEGG orthologs, so not all of it need apply to this organism.
Class: Metabolism > Metabolism of terpenoids and polyketides

Terpenoids, also known as isoprenoids, are a large class of natural products consisting of isoprene (C5) units. There are two biosynthetic pathways, the mevalonate pathway and the non-mevalonate pathway or the MEP/DOXP pathway, for the terpenoid building blocks: isopentenyl diphosphate (IPP) and dimethylallyl diphosphate (DMAPP). The action of prenyltransferases then generates higher-order building blocks: geranyl diphosphate (GPP), farsenyl diphosphate (FPP), and geranylgeranyl diphosphate (GGPP), which are the precursors of monoterpenoids (C10), sesquiterpenoids (C15), and diterpenoids (C20), respectively. Condensation of these building blocks gives rise to the precursors of sterols (C30) and carotenoids (C40). The MEP/DOXP pathway is absent in higher animals and fungi, but in green plants the MEP/DOXP and mevalonate pathways co-exist in separate cellular compartments. The MEP/DOXP pathway, operating in the plastids, is responsible for the formation of essential oil monoterpenes and linalyl acetate, some sesquiterpenes, diterpenes, and carotenoids and phytol. The mevalonate pathway, operating in the cytosol, gives rise to triterpenes, sterols, and most sesquiterpenes.

## C10-C20 isoprenoid biosynthesis, bacteria (module M00364, complete in this genome)
1) Dimethylallyl diphosphate + Isopentenyl diphosphate => Geranyl diphosphate. Dimethylallyl diphosphate + Isopentenyl diphosphate <=> Diphosphate + Geranyl diphosphate (R01658, EC 2.5.1.1). Catalysed by geranylgeranyl diphosphate synthase, type II: LC20004_08710.
2) Geranyl diphosphate + Isopentenyl diphosphate => trans,trans-Farnesyl diphosphate. Geranyl diphosphate + Isopentenyl diphosphate <=> Diphosphate + trans,trans-Farnesyl diphosphate (R02003, EC 2.5.1.10). Catalysed by geranylgeranyl diphosphate synthase, type II: LC20004_08710.
3) trans,trans-Farnesyl diphosphate + Isopentenyl diphosphate => Geranylgeranyl diphosphate. trans,trans-Farnesyl diphosphate + Isopentenyl diphosphate <=> Diphosphate + Geranylgeranyl diphosphate (R02061, EC 2.5.1.29). Catalysed by geranylgeranyl diphosphate synthase, type II: LC20004_08710.

## C5 isoprenoid biosynthesis, mevalonate pathway (module M00095, partly present)
1) Acetyl-CoA <=> Acetoacetyl-CoA. Reaction R00238. No gene is listed for this step.
2) Acetoacetyl-CoA + Acetyl-CoA => (S)-3-Hydroxy-3-methylglutaryl-CoA. (S)-3-Hydroxy-3-methylglutaryl-CoA + CoA <=> Acetyl-CoA + H2O + Acetoacetyl-CoA (R01978, EC 2.3.3.10). Catalysed by hydroxymethylglutaryl-CoA synthase: LC20004_06935.
3) (S)-3-Hydroxy-3-methylglutaryl-CoA => (R)-Mevalonate. Reaction R02082. No gene is listed for this step.
4) (R)-Mevalonate => (R)-5-Phosphomevalonate. ATP + (R)-Mevalonate <=> ADP + (R)-5-Phosphomevalonate (R02245, EC 2.7.1.36). Catalysed by mevalonate kinase: LC20004_08055.
5) (R)-5-Phosphomevalonate => (R)-5-Diphosphomevalonate. ATP + (R)-5-Phosphomevalonate <=> ADP + (R)-5-Diphosphomevalonate (R03245, EC 2.7.4.2). Catalysed by phosphomevalonate kinase: LC20004_08065.
6) (R)-5-Diphosphomevalonate => Isopentenyl diphosphate. ATP + (R)-5-Diphosphomevalonate <=> ADP + Orthophosphate + Isopentenyl diphosphate + CO2 (R01121, EC 4.1.1.33). Catalysed by diphosphomevalonate decarboxylase: LC20004_08060.
7) Isopentenyl diphosphate <=> Dimethylallyl diphosphate (R01123, EC 5.3.3.2). Catalysed by isopentenyl-diphosphate Delta-isomerase: LC20004_08070.

## Further reactions
(S)-3-Hydroxy-3-methylglutaryl-CoA <=> (R)-Mevalonate. (R)-Mevalonate + CoA + 2 NAD+ <=> (S)-3-Hydroxy-3-methylglutaryl-CoA + 2 NADH + 2 H+ (R02081, EC 1.1.1.88). Catalysed by hydroxymethylglutaryl-CoA reductase: LC20004_02945.
4-(Cytidine 5'-diphospho)-2-C-methyl-D-erythritol => 2-Phospho-4-(cytidine 5'-diphospho)-2-C-methyl-D-erythritol. 4-(Cytidine 5'-diphospho)-2-C-methyl-D-erythritol + ATP <=> 2-Phospho-4-(cytidine 5'-diphospho)-2-C-methyl-D-erythritol + ADP (R05634, EC 2.7.1.148). Catalysed by 4-diphosphocytidyl-2-C-methyl-D-erythritol kinase: LC20004_02585.
trans,trans-Farnesyl diphosphate => di-trans,poly-cis-Undecaprenyl diphosphate. trans,trans-Farnesyl diphosphate + 8 Isopentenyl diphosphate <=> di-trans,poly-cis-Undecaprenyl diphosphate + 8 Diphosphate (R06447, EC 2.5.1.31). Catalysed by undecaprenyl diphosphate synthase: LC20004_07165.

## Modules complete in this genome
C10-C20 isoprenoid biosynthesis, bacteria (M00364)
